Myo-inositol degradation into D-glucuronate in Cotesia typhae

Class: Polyol metabolism. Proteins placed by automatic annotation (unreviewed entries).

Sub-pathway: D-glucuronate from myo-inositol
Step 1 of 1: inositol oxygenase (EC 1.13.99.1). Genes: G9C98_000450 (A0A8J5V073)
  myo-inositol + O2 = D-glucuronate + H2O + H(+) [RHEA:23696]
